MapMan bin: Cell cycle organisation > DNA replication > elongation > DNA-tracking platform > PCNA sliding clamp loader complex
Species: Carica papaya
Database: MapMan bin assignment (PLAZA 5.0)
Identifier: 13.2.3.4.2
Parent bin: Cell cycle organisation > DNA replication > elongation > DNA-tracking platform
Child terms with annotated genes: Cell cycle organisation > DNA replication > elongation > DNA-tracking platform > PCNA sliding clamp loader complex > component RFC1 (1); Cell cycle organisation > DNA replication > elongation > DNA-tracking platform > PCNA sliding clamp loader complex > component RFC2 (1); Cell cycle organisation > DNA replication > elongation > DNA-tracking platform > PCNA sliding clamp loader complex > component RFC3 (1)

Cell cycle organisation > DNA replication > elongation > DNA-tracking platform > PCNA sliding clamp loader complex > component RFC1 (1):
Cpa.g.sc103.53

Cell cycle organisation > DNA replication > elongation > DNA-tracking platform > PCNA sliding clamp loader complex > component RFC2 (1):
Cpa.g.sc74.70

Cell cycle organisation > DNA replication > elongation > DNA-tracking platform > PCNA sliding clamp loader complex > component RFC3 (1):
- Cpa.g.sc161.34
